One subsystem of AGORA2 Ruminococcus albus 8, a genome-scale metabolic model of Ruminococcus albus 8, version 2.01: 19 reactions and 3 genes.

reaction | equation | compartment | EC | gene rule | PMID
alpha-amino acid:NAD+ oxidoreductase (deaminating) | alpha-Amino acid + H2O + NAD+ <-> 2-Oxocarboxylate + NADH + Ammonium | cytosol | - | WP_002848248.1 | -
Hydrolysis of L-alanyl-L-aspartate | L-alanyl-L-aspartate + H2O <-> L-alanine + L-aspartate | cytosol | 3.4.11.23 | CUS_RS04885 or CUS_RS10530 | -
Hydrolysis of L-alanyl-L-glutamine | L-alanyl-L-glutamine + H2O <-> L-alanine + L-glutamine | cytosol | 3.4.11.23 | CUS_RS04885 or CUS_RS10530 | -
Hydrolysis of L-alanyl-L-glutamate | L-alanyl-L-glutamate + H2O <-> L-alanine + L-glutamate | cytosol | 3.4.11.23 | CUS_RS04885 or CUS_RS10530 | -
Hydrolysis of L-alanylglycine | L-alanylglycine + H2O <-> L-alanine + Glycine | cytosol | 3.4.11.23 | CUS_RS04885 or CUS_RS10530 | -
Hydrolysis of L-alanyl-L-histidine | L-alanyl-L-histidine + H2O <-> L-alanine + L-histidine | cytosol | 3.4.11.23 | CUS_RS04885 or CUS_RS10530 | -
Hydrolysis of L-alanyl-L-leucine | L-alanyl-L-leucine + H2O <-> L-alanine + L-leucine | cytosol | 3.4.11.23 | CUS_RS04885 or CUS_RS10530 | -
Hydrolysis of L-alanyl-L-threonine | L-alanyl-L-threonine + H2O <-> L-alanine + L-threonine | cytosol | 3.4.11.23 | CUS_RS04885 or CUS_RS10530 | -
Hydrolysis of L-methionyl-L-alanine | H2O + L-methionyl-L-alanine <-> L-alanine + L-methionine | cytosol | 3.4.11.23 | CUS_RS04885 or CUS_RS10530 | -
Hydrolysis of Glycyl-L-methionine | Glycyl-L-methionine + H2O <-> Glycine + L-methionine | cytosol | 3.4.11.23 | CUS_RS04885 or CUS_RS10530 | -
Hydrolysis of Glycyl-L-asparagine | Glycyl-L-asparagine + H2O <-> L-asparagine + Glycine | cytosol | 3.4.11.23 | CUS_RS04885 or CUS_RS10530 | -
Hydrolysis of Glycyl-L-aspartate | Glycyl-L-aspartate + H2O <-> L-aspartate + Glycine | cytosol | 3.4.11.23 | CUS_RS04885 or CUS_RS10530 | -
Hydrolysis of Glycyl-L-glutamine | Glycyl-L-glutamine + H2O <-> L-glutamine + Glycine | cytosol | 3.4.11.23 | CUS_RS04885 or CUS_RS10530 | -
Hydrolysis of Glycyl-L-glutamate | Glycyl-L-glutamate + H2O <-> L-glutamate + Glycine | cytosol | 3.4.11.23 | CUS_RS04885 or CUS_RS10530 | -
Hydrolysis of Glycylleucine | Glycylleucine + H2O <-> Glycine + L-leucine | cytosol | 3.4.11.2 | CUS_RS04885 or CUS_RS10530 | -
Hydrolysis of Glycylphenylalanine | Glycylphenylalanine + H2O <-> Glycine + L-phenylalanine | cytosol | 3.4.11.2 | CUS_RS04885 or CUS_RS10530 | -
Hydrolysis of Prolylglycine | Glycylproline + H2O <-> Glycine + L-proline | cytosol | 3.4.13.18 | CUS_RS04885 or CUS_RS10530 | -
Hydrolysis of Glycyl-L-tyrosine | Glycyl-L-tyrosine + H2O <-> Glycine + L-tyrosine | cytosol | 3.4.11.23 | CUS_RS04885 or CUS_RS10530 | -
Gly-Cys aminopeptidase | Gly-Cys + H2O -> L-cysteine + Glycine | cytosol | - | CUS_RS04885 or CUS_RS10530 | -

Genes: WP_002848248.1, CUS_RS04885, CUS_RS10530

Subsystem: Peptide metabolism